Pathway: Glutathione metabolism - Novacetimonas hansenii
KEGG pathway kha00480
Organism: Novacetimonas hansenii (Prokaryotes > Bacteria > Alphaproteobacteria > Novacetimonas)
Derived from the reference map by orthology, which does not show that the pathway is active here.
Class: Metabolism > Metabolism of other amino acids

Glutathione biosynthesis, glutamate => glutathione (module M00118, complete in this genome):
(1) L-Glutamate => gamma-L-Glutamyl-L-cysteine. ATP + L-Glutamate + L-Cysteine <=> ADP + Orthophosphate + gamma-L-Glutamyl-L-cysteine (R00894, EC 6.3.2.2). Catalysed by glutamate---cysteine ligase: IFJ82_07190.
(2) gamma-L-Glutamyl-L-cysteine => Glutathione. ATP + gamma-L-Glutamyl-L-cysteine + Glycine <=> ADP + Orthophosphate + Glutathione (R00497, EC 6.3.2.3). Catalysed by glutathione synthase: gshB (IFJ82_12350).

Further reactions:
5-Oxoproline => L-Glutamate. ATP + 5-Oxoproline + 2 H2O <=> ADP + Orthophosphate + L-Glutamate (R00251, EC 3.5.2.9). Catalysed by 5-oxoprolinase (ATP-hydrolysing) subunit A: IFJ82_08480; 5-oxoprolinase (ATP-hydrolysing) subunit C: IFJ82_08475.
NADPH + Glutathione disulfide => NADP+ + Glutathione. 2 Glutathione + NADP+ <=> Glutathione disulfide + NADPH + H+ (R00115, EC 1.8.1.7). Catalysed by glutathione reductase (NADPH): gorA (IFJ82_12805).
Glutathione => Glutathione disulfide. Hydrogen peroxide + 2 Glutathione <=> Glutathione disulfide + 2 H2O (R00274, EC 1.11.1.9). Catalysed by glutathione peroxidase: IFJ82_12280.
Glutathione => Cys-Gly + L-Glutamate. Glutathione + H2O <=> Cys-Gly + L-Glutamate (R00494, EC 3.4.19.13). Catalysed by gamma-glutamyltranspeptidase / glutathione hydrolase: ggt (IFJ82_04840), IFJ82_13155.
Cys-Gly => Glycine + L-Cysteine. Cys-Gly + H2O <=> L-Cysteine + Glycine (R00899, EC 3.4.11.1). Catalysed by leucyl aminopeptidase: IFJ82_05500, IFJ82_12100.
Glutathione + L-Amino acid => (5-L-Glutamyl)-L-amino acid + Cys-Gly. Glutathione + L-Amino acid <=> Cys-Gly + (5-L-Glutamyl)-L-amino acid (R01262, EC 2.3.2.2). Catalysed by gamma-glutamyltranspeptidase / glutathione hydrolase: ggt, IFJ82_13155.
RX + Glutathione => R-S-Glutathione. RX + Glutathione <=> Halide + R-S-Glutathione (R03522, EC 2.5.1.18). Catalysed by glutathione S-transferase: IFJ82_02755, IFJ82_13075, IFJ82_13510.
R-S-Glutathione => R-S-Cysteinylglycine + L-Glutamate. R-S-Glutathione + H2O <=> R-S-Cysteinylglycine + L-Glutamate (R03916, EC 2.3.2.2). Catalysed by gamma-glutamyltranspeptidase / glutathione hydrolase: ggt, IFJ82_13155.
R-S-Cysteinylglycine => S-Substituted L-cysteine + Glycine. R-S-Cysteinylglycine + H2O <=> S-Substituted L-cysteine + Glycine (R04951, EC 3.4.11.1). Catalysed by leucyl aminopeptidase: IFJ82_05500, IFJ82_12100.
NADP+ => NADPH. Isocitrate + NADP+ <=> 2-Oxoglutarate + CO2 + NADPH + H+ (R00267, EC 1.1.1.42). Catalysed by isocitrate dehydrogenase: IFJ82_10260.
NADP+ => NADPH. 6-Phospho-D-gluconate + NADP+ <=> D-Ribulose 5-phosphate + CO2 + NADPH + H+ (R01528, EC 1.1.1.44). Catalysed by 6-phosphogluconate dehydrogenase: gnd (IFJ82_15220).
NADP+ => NADPH. beta-D-Glucose 6-phosphate + NADP+ <=> D-Glucono-1,5-lactone 6-phosphate + NADPH + H+ (R02736, EC 1.1.1.363, 1.1.1.49). Catalysed by glucose-6-phosphate 1-dehydrogenase: IFJ82_00195, zwf (IFJ82_06520), IFJ82_15215.
L-Ornithine => Putrescine. L-Ornithine <=> Putrescine + CO2 (R00670, EC 4.1.1.17). Catalysed by ornithine decarboxylase: IFJ82_00430.
Putrescine => Spermidine. S-Adenosylmethioninamine + Putrescine <=> 5'-Methylthioadenosine + Spermidine (R01920, EC 2.5.1.16). Catalysed by spermidine synthase: speE (IFJ82_13275).
Cadaverine => Aminopropylcadaverine. S-Adenosylmethioninamine + Cadaverine <=> 5'-Methylthioadenosine + Aminopropylcadaverine (R08359, EC 2.5.1.16). Catalysed by spermidine synthase: speE.

Modules complete in this genome:
Glutathione biosynthesis, glutamate => glutathione (M00118)
